L-glutamate biosynthesis via GLT pathway in Xylona heveae TC161

Class: Amino-acid biosynthesis. Proteins placed by automatic annotation (unreviewed entries).

Sub-pathway: L-glutamate from 2-oxoglutarate and L-glutamine (NAD(+) route)
Step 1 of 1: glutamate synthase (NADH) (EC 1.4.1.14). Genes: L228DRAFT_249390 (A0A165AK53)
  2 L-glutamate + NAD(+) = L-glutamine + 2-oxoglutarate + NADH + H(+) [RHEA:13753]
